IMP biosynthesis via salvage pathway in Actinomadura syzygii

Class: Purine metabolism. Proteins placed by automatic annotation (unreviewed entries).

Sub-pathway: IMP from hypoxanthine
Step 1 of 1: hypoxanthine phosphoribosyltransferase (EC 2.4.2.8). Genes: hpt (FXF65_17620, A0A5D0UAF3)
  IMP + diphosphate = hypoxanthine + 5-phospho-alpha-D-ribose 1-diphosphate [RHEA:17973]
  GMP + diphosphate = guanine + 5-phospho-alpha-D-ribose 1-diphosphate [RHEA:25424]
